7,8-dihydroneopterin triphosphate biosynthesis in Flavobacterium psychrophilum JIP02/86

Class: Cofactor biosynthesis. Proteins placed by automatic annotation (unreviewed entries).

Sub-pathway: 7,8-dihydroneopterin triphosphate from GTP
Step 1 of 1: GTP cyclohydrolase I (EC 3.5.4.16). Genes: folE2 (FP0597, A6GX79), folE1 (FP0634, A6GXB6)
  GTP + H2O = 7,8-dihydroneopterin 3'-triphosphate + formate + H(+) [RHEA:17473]
